One subsystem of EMBL GEMs Bacillus anthracis str Ames, a genome-scale metabolic model of Bacillus anthracis str Ames: 3 reactions and 4 genes.
The model file names no subsystems; reactions are grouped by the subsystem or pathway that their identifiers have in BiGG, VMH, KEGG or MetaCyc, so a group may be only a fragment of its pathway.

1. Glutamine synthetase, EC 6.3.1.2
   ATP + L-Glutamate + Ammonium => ADP + L-Glutamine + H+ + Phosphate  (cytosol)
   Genes: NP_846084.1

2. Glutaminase, EC 6.3.5.5
   L-Glutamine + H2O => L-Glutamate + Ammonium  (cytosol)
   Genes: NP_843036.1 or NP_845472.1

3. Glutamate dehydrogenase  NAD, EC 1.4.1.4
   L-Glutamate + H2O + NAD+ => 2-Oxoglutarate + H+ + NADH + Ammonium  (cytosol)
   Genes: NP_843962.1

Subsystem: Glutamate metabolism